Pathway: Fatty acid degradation - Sulfurospirillum diekertiae SL2-1
KEGG pathway suls00071
Organism: Sulfurospirillum diekertiae SL2-1 (Prokaryotes > Bacteria > Campylobacterota > Sulfurospirillum)
Genes are placed on KEGG's reference pathway by orthology. The organism may not use every step.
Class: Metabolism > Lipid metabolism

Reactions:
Hexadecanoic acid <=> Palmitoyl-CoA. ATP + Hexadecanoic acid + CoA <=> AMP + Palmitoyl-CoA + Diphosphate (R01280, EC 6.2.1.3). Catalysed by long-chain-fatty-acid---CoA ligase: Sdiek1_0169, Sdiek1_1922.
Acyl-carrier protein + Long-chain fatty acid <=> Long-chain acyl-[acyl-carrier protein]. ATP + Long-chain fatty acid + Acyl-carrier protein <=> AMP + Diphosphate + Long-chain acyl-[acyl-carrier protein] (R01406, EC 6.2.1.20). Catalysed by acyl-[acyl-carrier-protein]-phospholipid O-acyltransferase / long-chain-fatty-acid--[acyl-carrier-protein] ligase: Sdiek1_2163.
Aldehyde <=> Fatty acid. Aldehyde + NAD+ + H2O <=> Fatty acid + NADH + H+ (R00631, EC 1.2.1.3). Catalysed by aldehyde dehydrogenase (NAD+): Sdiek1_0186.

Modules complete in this genome:
beta-Oxidation, acyl-CoA synthesis (M00086)
